Organism: Pseudoduganella namucuonensis. Proteins placed by automatic annotation (unreviewed entries).

Other members. Genes: efp (SAMN05216552_102859, A0A1I7LFI1)

Pathway: polypeptide chain elongation (protein biosynthesis) in Pseudoduganella namucuonensis.
